3,4-dihydroxybenzoate biosynthesis in Bradyrhizobium stylosanthis

Class: Aromatic compound metabolism. Proteins placed by automatic annotation (unreviewed entries).

Sub-pathway: 3,4-dihydroxybenzoate from 3-dehydroquinate
Step 2 of 2: 3-dehydroshikimate dehydratase (EC 4.2.1.118). Genes: FBZ96_101592 (A0A560EBP1)
  3-dehydroshikimate = 3,4-dihydroxybenzoate + H2O [RHEA:24848]
